Pathway: Nucleotide excision repair - Sordaria macrospora
KEGG pathway smp03420
Organism: Sordaria macrospora (Eukaryotes > Fungi > Ascomycetes > Sordariomycetes)
Genes are placed on KEGG's reference pathway by orthology. The organism may not use every step.
Class: Genetic Information Processing > Replication and repair

Genes
  SMAC_03829: uncharacterized protein [K03657; EC 5.6.2.4]
  SMAC_07095: uncharacterized protein [K03868; EC 2.3.2.32]
  SMAC_06684: uncharacterized protein [K10609]
  SMAC_04731: uncharacterized protein [K10610]
  SMAC_04713: uncharacterized protein [K10838]
  SMAC_03460: uncharacterized protein [K10838]
  putative_rad23 (SMAC_02013): putative RAD23 protein [K10839]
  SMAC_02114: uncharacterized protein [K10841]
  SMAC_05005: uncharacterized protein [K03006; EC 2.7.7.6]
  SMAC_08679: uncharacterized protein [K03010; EC 2.7.7.6]
  SMAC_06213: uncharacterized protein [K03011]
  SMAC_04242: uncharacterized protein [K03012]
  SMAC_01684: uncharacterized protein [K03013]
  SMAC_00129: uncharacterized protein [K03014]
  SMAC_04320: uncharacterized protein [K03015]
  SMAC_03803: uncharacterized protein [K03016]
  SMAC_08817: uncharacterized protein [K03017]
  SMAC_05757: uncharacterized protein [K03007]
  SMAC_01092: uncharacterized protein [K03009]
  SMAC_02632: uncharacterized protein [K03008]
  SMAC_02534: uncharacterized protein [K02202; EC 2.7.11.22, 2.7.11.23]
  SMAC_05776: uncharacterized protein [K10842]
  SMAC_03142: uncharacterized protein [K06634]
  SMAC_02205: uncharacterized protein [K10843; EC 5.6.2.4]
  SMAC_02358: uncharacterized protein [K10844; EC 5.6.2.3]
  SMAC_06562: uncharacterized protein [K10845]
  SMAC_04159: uncharacterized protein [K03141]
  SMAC_02512: uncharacterized protein [K03142]
  SMAC_02333: uncharacterized protein [K03143]
  SMAC_00733: uncharacterized protein [K03144]
  putative_rad2 (SMAC_08059): putative Rad2 protein [K10846]
  SMAC_08795: uncharacterized protein [K10847]
  putative_rfa1 (SMAC_03113): putative RFA1 protein [K07466]
  putative_rfa2 (SMAC_04802): putative RFA2 protein [K10739]
  SMAC_07030: uncharacterized protein [K10740]
  putative_mei9 (SMAC_05209): putative MEI9 protein [K10848; EC 3.1.-.-]
  SMAC_03883: uncharacterized protein [K10849]
  SMAC_07548: uncharacterized protein [K02327; EC 2.7.7.7]
  SMAC_02613: uncharacterized protein [K02328]
  SMAC_01838: uncharacterized protein [K03504]
  SMAC_07259: uncharacterized protein [K03505]
  SMAC_06069: uncharacterized protein [K02324; EC 2.7.7.7]
  SMAC_02758: uncharacterized protein [K02325; EC 2.7.7.7]
  SMAC_04881: uncharacterized protein [K04802]
  SMAC_06758: uncharacterized protein [K10754]
  SMAC_03989: uncharacterized protein [K10755]
  SMAC_04344: uncharacterized protein [K10755]
  SMAC_08123: uncharacterized protein [K10756]
  SMAC_06760: uncharacterized protein [K10756]
  SMAC_05315: uncharacterized protein [K10747; EC 6.5.1.1, 6.5.1.6, 6.5.1.7]
